UDP-alpha-D-glucuronate biosynthesis in Brevundimonas variabilis

Class: Nucleotide-sugar biosynthesis. Proteins placed by automatic annotation (unreviewed entries).

Sub-pathway: UDP-alpha-D-glucuronate from UDP-alpha-D-glucose
Step 1 of 1: UDP-glucose 6-dehydrogenase (EC 1.1.1.22). Genes: GGR13_000004 (A0A7W9FCQ4)
  UDP-alpha-D-glucose + 2 NAD(+) + H2O = UDP-alpha-D-glucuronate + 2 NADH + 3 H(+) [RHEA:23596]
